Chromatin organisation > post-translational histone modification > histone methylation > lysine methylation > SET1-type histone methyltransferase *(ATXR7)
Solanum tuberosum, MapMan bin assignment (Mercator4 v7, UniTato)

Identifier: 11.3.1.1.8
Parent bin: Chromatin organisation > post-translational histone modification > histone methylation > lysine methylation

Genes assigned to this bin (1):
- Soltu.DM.01G002580
